Glycerol degradation via glycerol kinase pathway in Acidipila rosea

Class: Polyol metabolism. Proteins placed by automatic annotation (unreviewed entries).

Sub-pathway: sn-glycerol 3-phosphate from glycerol
Step 1 of 1: glycerol kinase (EC 2.7.1.30). Genes: glpK (C7378_0738, A0A4R1LDF5)
  glycerol + ATP = sn-glycerol 3-phosphate + ADP + H(+) [RHEA:21644]
